Organism: Cenchrus purpureus
Source: MapMan bin assignment (PLAZA 5.0)

Genes assigned to this bin (3):
- GWHGAORA035545
- GWHGAORA013546
- GWHGAORA013495

MapMan bin: Cellular respiration > tricarboxylic acid cycle > succinate dehydrogenase complex > components > component SDH6
Identifier: 2.3.6.1.6
Parent bin: Cellular respiration > tricarboxylic acid cycle > succinate dehydrogenase complex > components
